Organism: Homo sapiens
Evidence: text mining, prediction, high-throughput screens or automatic expansion of pathway diagrams; not curated as such by hand

Text-mined or predicted regulation:
AR (Androgen receptor) regulates transcription of [this gene product] [HTRIdb, ReMap, DoRothEA confidence D; PMID 20610535]
ESR1 (Estrogen receptor) regulates transcription of [this gene product] [HTRIdb, PAZAR, DoRothEA confidence D; PMID 18414489]
Transcription factors without a cited paper, each regulates transcription of [this gene product]: CEBPA [PAZAR, ReMap, DoRothEA confidence B]; CTCF, E2F4, EGR1, ETS1, FOS, FOXA1, GATA2, GATA3, HNF4A, MITF, SOX2, SPI1, STAT1, TFAP2C, TP53 [PAZAR, DoRothEA confidence D]; E2F1 [ENCODE-proximal, PAZAR, DoRothEA confidence D]; ERG, HOXB13, MAFB, NFATC1, NR2F6, TFAP2A, ZNF750 [ReMap, DoRothEA confidence D]

Target: ANKH
Identifier: Q9HCJ1
Protein name: Mineralization regulator ANKH